Pyrimidine degradation in Nocardia brasiliensis ATCC 700358 HUJEG-1

Genome GCF_000250675.2 (Actinomycetota); 7 of 7 orthologous groups present.

- SsuD, Pyrimidine monooxygenase RutA (COG2141; EC 1.14.99.46): O3I_RS00545 (WP_014980936.1, 278 aa), O3I_RS00750 (WP_014980976.1, 339 aa), O3I_RS02395 (WP_014981295.1, 263 aa), O3I_RS02920 (WP_041563335.1, 296 aa), O3I_RS02940 (WP_014981403.1, 345 aa), O3I_RS04840 (WP_014981773.1, 273 aa), O3I_RS07520 (WP_014982302.1, 331 aa), O3I_RS08440 (WP_014982484.1, 291 aa), O3I_RS11750 (WP_014983131.1, 383 aa), O3I_RS11760 (WP_014983133.1, 456 aa), O3I_RS11765 (WP_014983134.1, 373 aa), O3I_RS11795 (WP_014983140.1, 368 aa), O3I_RS12270 (WP_014983235.1, 449 aa), O3I_RS14195 (WP_014983619.1, 330 aa), O3I_RS14735 (WP_014983725.1, 334 aa), O3I_RS15045 (WP_141692315.1, 378 aa), O3I_RS15120 (WP_014983800.1, 343 aa), O3I_RS15250 (WP_014983826.1, 344 aa), O3I_RS15655 (WP_014983908.1, 370 aa), O3I_RS16930 (WP_014984166.1, 306 aa), O3I_RS18035 (WP_014984387.1, 281 aa), O3I_RS19230 (WP_014984627.1, 273 aa), O3I_RS20185 (WP_014984819.1, 340 aa), O3I_RS20370 (WP_014984856.1, 454 aa), O3I_RS20375 (WP_014984857.1, 349 aa), O3I_RS20475 (WP_014984878.1, 312 aa), O3I_RS20745 (WP_041562744.1, 296 aa), O3I_RS21080 (WP_014984999.1, 291 aa), O3I_RS21175 (WP_014985018.1, 291 aa), O3I_RS21345 (WP_014985052.1, 294 aa), O3I_RS21715 (WP_014985126.1, 361 aa), O3I_RS22845 (WP_014985351.1, 444 aa), O3I_RS22995 (WP_014985381.1, 267 aa), O3I_RS23025 (WP_014985387.1, 312 aa), O3I_RS26085 (WP_014985994.1, 381 aa), O3I_RS26165 (WP_167829227.1, 295 aa), O3I_RS26705 (WP_014986118.1, 338 aa), O3I_RS27095 (WP_014986195.1, 344 aa), O3I_RS27220 (WP_014986219.1, 346 aa), O3I_RS27230 (WP_014986221.1, 321 aa), O3I_RS29165 (WP_041564522.1, 381 aa), O3I_RS30900 (WP_014986955.1, 336 aa), O3I_RS31400 (WP_014987051.1, 327 aa), O3I_RS32235 (WP_014987214.1, 330 aa), O3I_RS33370 (WP_086006312.1, 337 aa), O3I_RS36250 (WP_014988019.1, 303 aa), O3I_RS37205 (WP_014988210.1, 282 aa), O3I_RS38875 (WP_041563151.1, 271 aa), O3I_RS39235 (WP_014988616.1, 286 aa), O3I_RS40185 (WP_014988808.1, 336 aa), O3I_RS40625 (WP_014988895.1, 371 aa), O3I_RS40640 (WP_014988898.1, 478 aa), O3I_RS41280 (WP_014989026.1, 264 aa), O3I_RS43350 (WP_014983701.1, 1432 aa)
- PncA, Ureidoacrylate amidohydrolase (COG1335; EC 3.5.1.110): O3I_RS06540 (WP_041563449.1, 188 aa), O3I_RS11330 (WP_014983048.1, 215 aa), O3I_RS19095 (WP_014984600.1, 197 aa), O3I_RS26720 (WP_014986121.1, 224 aa), O3I_RS39405 (WP_014988650.1, 184 aa), O3I_RS41765 (WP_014989123.1, 201 aa)
- RidA, Enamine deaminase RidA (COG0251; EC 3.5.99.10): O3I_RS01025 (WP_041563267.1, 130 aa), O3I_RS01810 (WP_014981182.1, 155 aa), O3I_RS06505 (WP_014982100.1, 131 aa), O3I_RS10330 (WP_041562535.1, 138 aa), O3I_RS10980 (WP_014982979.1, 135 aa), O3I_RS11430 (WP_014983067.1, 137 aa), O3I_RS13390 (WP_014983460.1, 135 aa), O3I_RS25500 (WP_014985878.1, 132 aa), O3I_RS28825 (WP_014986539.1, 128 aa), O3I_RS35715 (WP_014987912.1, 135 aa)
- NfnB, Malonic semialdehyde reductase (COG0778; EC 1.1.1.298): O3I_RS09225 (WP_014982638.1, 203 aa), O3I_RS10775 (WP_014982938.1, 197 aa), O3I_RS11085 (WP_014983000.1, 231 aa), O3I_RS12790 (WP_014983339.1, 232 aa), O3I_RS35190 (WP_014987806.1, 211 aa), O3I_RS35300 (WP_014987828.1, 451 aa), O3I_RS41080 (WP_014988987.1, 229 aa)
- YdfG, 3-hydroxy acid dehydrogenase (COG4221; 1.1.1.298;EC 1.1.1.381): O3I_RS02230 (WP_014981262.1, 277 aa), O3I_RS06060 (WP_014982017.1, 269 aa), O3I_RS11100 (WP_014983003.1, 270 aa), O3I_RS14320 (WP_014983644.1, 250 aa), O3I_RS15230 (WP_014983822.1, 1226 aa), O3I_RS19565 (WP_014984694.1, 268 aa), O3I_RS20325 (WP_014984847.1, 264 aa), O3I_RS27500 (WP_014986274.1, 272 aa), O3I_RS34165 (WP_014987602.1, 249 aa), O3I_RS36880 (WP_014988146.1, 297 aa), O3I_RS39100 (WP_014988589.1, 244 aa), O3I_RS41195 (WP_014989010.1, 233 aa)
- RutF, NADH-flavin reductase (COG1853; EC 1.5.1.42): O3I_RS02125 (WP_081594269.1, 155 aa), O3I_RS02700 (WP_014981356.1, 188 aa), O3I_RS10435 (WP_041563627.1, 168 aa), O3I_RS32665 (WP_014987301.1, 164 aa), O3I_RS40610 (WP_014988892.1, 170 aa)
- UraA, Xanthine/uracil permease (COG2233): O3I_RS06070 (WP_014982019.1, 464 aa)
